Murein Biosynthesis in Bergeyella zoohelcum ATCC 43767
Subsystem of EMBL GEMs Bergeyella zoohelcum ATCC 43767, a genome-scale metabolic model of Bergeyella zoohelcum ATCC 43767. It holds 10 reactions and 6 genes.
The model file names no subsystems; reactions are grouped by the subsystem or pathway that their identifiers have in BiGG, VMH, KEGG or MetaCyc, so a group may be only a fragment of its pathway.

- H2O + Two linked disacharide pentapeptide and tripeptide murein units (uncrosslinked, middle of chain) → D-Alanine + Two linked disacharide tetrapeptide and tripeptide murein units (uncrosslinked, middle of chain) in the periplasm. Murein D,D-carboxypeptidase (murein5p3p) (periplasm) (EC 3.4.16.4), encoded by WP_002663227.1 or WP_002663267.1.
- 2 Undecaprenyl-diphospho-N-acetylmuramoyl-(N-acetylglucosamine)-L-ala-D-glu-meso-2,6-diaminopimeloyl-D-ala-D-ala [cytosol] → 2 H+ [cytosol] + 2 Undecaprenyl diphosphate [cytosol] + Two linked disacharide pentapeptide murein units (uncrosslinked, middle of chain) [periplasm]. Murein polymerizing transglycosylase, encoded by WP_002661644.1 or WP_002662311.1 or WP_002663519.1.
- Two linked disacharide pentapeptide murein units (uncrosslinked, middle of chain) → D-Alanine + Two disacharide linked murein units, pentapeptide crosslinked tetrapeptide (A2pm->D-ala) (middle of chain) in the periplasm. Murein crosslinking transpeptidase 1A:(A2pm->D-ala) (periplasm), encoded by WP_002661644.1 or WP_002662003.1.
- H2O + Two disacharide linked murein units, pentapeptide crosslinked tetrapeptide (A2pm->D-ala) (middle of chain) → D-Alanine + Two disacharide linked murein units, tetrapeptide corsslinked tetrapeptide (A2pm->D-ala) (middle of chain) in the periplasm. Murein D,D-carboxypeptidase (murein5px4p) (periplasm) (EC 3.4.16.4), encoded by WP_002663227.1 or WP_002663267.1.
- Two linked disacharide pentapeptide murein units (uncrosslinked, middle of chain) → D-Alanyl-D-alanine + Two disacharide linked murein units, pentapeptide corsslinked tripeptide (A2pm->A2pm) (middle of chain) in the periplasm. Murein crosslinking transpeptidase 1B:(A2pm->A2pm) (periplasm), encoded by WP_002661644.1 or WP_002662003.1.
- H2O + Two linked disacharide pentapeptide murein units (uncrosslinked, middle of chain) → D-Alanine + Two linked disacharide pentapeptide and tetrapeptide murein units (uncrosslinked, middle of chain) in the periplasm. Murein D,D-carboxypeptidase (murein5p5p) (periplasm) (EC 3.4.16.4), encoded by WP_002663227.1 or WP_002663267.1.
- H2O + Two linked disacharide pentapeptide and tetrapeptide murein units (uncrosslinked, middle of chain) → D-Alanine + Two linked disacharide tetrapeptide murein units (uncrosslinked, middle of chain) in the periplasm. Murein D,D-carboxypeptidase (murein5p4p) (periplasm) (EC 3.4.16.4), encoded by WP_002663227.1 or WP_002663267.1.
- Undecaprenyl-diphospho-N-acetylmuramoyl-(N-acetylglucosamine)-L-ala-D-glu-meso-2,6-diaminopimeloyl-D-ala-D-ala [cytosol] + Two linked disacharide pentapeptide murein units (uncrosslinked, middle of chain) [periplasm] → H+ [cytosol] + Undecaprenyl diphosphate [cytosol] + Three linked disacharide pentapeptide murein units (uncrosslinked, middle of chain) [periplasm]. Murein polymerizing transglycosylase 2 (three linked units), encoded by WP_002661644.1 or WP_002663519.1.
- Three linked disacharide pentapeptide murein units (uncrosslinked, middle of chain) → 2 D-Alanine + Three disacharide linked murein units (pentapeptide crosslinked tetrapeptide (A2pm->D-ala) tetrapeptide corsslinked tetrapeptide (A2pm->D-ala)) (middle of chain) in the periplasm. Murein crosslinking transpeptidase 1A:(A2pm->D-ala) (periplasm), encoded by WP_002661644.1 or WP_002662003.1.
- H2O + Three disacharide linked murein units (pentapeptide crosslinked tetrapeptide (A2pm->D-ala) tetrapeptide corsslinked tetrapeptide (A2pm->D-ala)) (middle of chain) → D-Alanine + Three disacharide linked murein units (tetrapeptide crosslinked tetrapeptide (A2pm->D-ala) & tetrapeptide corsslinked tetrapeptide (A2pm->D-ala)) (middle of chain) in the periplasm. Murein D,D-carboxypeptidase (murein5px4px4p) (periplasm) (EC 3.4.16.4), encoded by WP_002663227.1 or WP_002663267.1.